Pyridoxine 5'-phosphate biosynthesis in Nyctibius bracteatus

Class: Cofactor biosynthesis. Proteins placed by automatic annotation (unreviewed entries).

Sub-pathway: pyridoxine 5'-phosphate from D-erythrose 4-phosphate
Step 3 of 5: phosphoserine transaminase (EC 2.6.1.52). Genes: Psat1 (NYCBRA_R06910, A0A7K8TDR0)
  O-phospho-L-serine + 2-oxoglutarate = 3-phosphooxypyruvate + L-glutamate [RHEA:14329]
